Malonyl-CoA biosynthesis in Brumimicrobium aurantiacum

Class: Lipid metabolism. Proteins placed by automatic annotation (unreviewed entries).

Sub-pathway: malonyl-CoA from acetyl-CoA
Step 1 of 1: biotin carboxylase (EC 6.3.4.14). Genes: accC (DXU93_02340, A0A3E1F1W4)
  N(6)-biotinyl-L-lysyl-[protein] + hydrogencarbonate + ATP = N(6)-carboxybiotinyl-L-lysyl-[protein] + ADP + phosphate + H(+) [RHEA:13501]
Step 1 of 1: acetyl-CoA carboxytransferase (EC 2.1.3.15). Genes: accA (DXU93_10420, A0A3E1EWT8), accD (DXU93_08275, A0A3E1EXX7)
  N(6)-carboxybiotinyl-L-lysyl-[protein] + acetyl-CoA = N(6)-biotinyl-L-lysyl-[protein] + malonyl-CoA [RHEA:54728]
